NADH dehydrogenase in endosymbiont of Acanthamoeba UWC8

Genome GCF_000730245.1 (Alphaproteobacteria); 15 of 15 orthologous groups present.

- NuoB, NADH:ubiquinone oxidoreductase 20 kD subunit (chain B) or related Fe-S oxidoreductase (COG0377; EC 7.1.1.2): I862_RS02235 (WP_267880538.1, 167 aa)
  a ubiquinone + NADH + 5 H(+)(in) = a ubiquinol + NAD(+) + 4 H(+)(out)
- NuoD, NADH:ubiquinone oxidoreductase 49 kD subunit (chain D) (COG0649; EC 7.1.1.2): I862_RS06170 (WP_038540152.1, 396 aa)
  a ubiquinone + NADH + 5 H(+)(in) = a ubiquinol + NAD(+) + 4 H(+)(out)
- NuoK, NADH:ubiquinone oxidoreductase subunit 11 or 4L (chain K) (COG0713; EC 7.1.1.2): I862_RS02945 (WP_038538820.1, 108 aa)
  a ubiquinone + NADH + 5 H(+)(in) = a ubiquinol + NAD(+) + 4 H(+)(out)
- NuoA, NADH:ubiquinone oxidoreductase subunit 3 (chain A) (COG0838; EC 7.1.1.2): I862_RS02240 (WP_038538492.1, 121 aa)
  a ubiquinone + NADH + 5 H(+)(in) = a ubiquinol + NAD(+) + 4 H(+)(out)
- NuoJ, NADH:ubiquinone oxidoreductase subunit 6 (chain J) (COG0839; EC 7.1.1.2): I862_RS02950 (WP_038538823.1, 199 aa)
  a ubiquinone + NADH + 5 H(+)(in) = a ubiquinol + NAD(+) + 4 H(+)(out)
- NuoC, NADH:ubiquinone oxidoreductase 27 kD subunit (chain C) (COG0852; EC 7.1.1.2): I862_RS06785 (WP_038540404.1, 202 aa)
  a ubiquinone + NADH + 5 H(+)(in) = a ubiquinol + NAD(+) + 4 H(+)(out)
- NuoH, NADH:ubiquinone oxidoreductase subunit 1 (chain H) (COG1005; EC 7.1.1.2): I862_RS00280 (WP_038537597.1, 334 aa)
  a ubiquinone + NADH + 5 H(+)(in) = a ubiquinol + NAD(+) + 4 H(+)(out)
- NuoN, NADH:ubiquinone oxidoreductase subunit 2 (chain N) (COG1007; EC 7.1.1.2): I862_RS02930 (WP_038538812.1, 494 aa)
  a ubiquinone + NADH + 5 H(+)(in) = a ubiquinol + NAD(+) + 4 H(+)(out)
- NuoM, NADH:ubiquinone oxidoreductase subunit 4 (chain M) (COG1008; EC 7.1.1.2): I862_RS02935 (WP_038538815.1, 503 aa)
  a ubiquinone + NADH + 5 H(+)(in) = a ubiquinol + NAD(+) + 4 H(+)(out)
- NuoL, Membrane H+-translocase/NADH:ubiquinone oxidoreductase subunit 5 (chain L)/Multisubunit Na+/H+ antiporter, MnhA subunit (COG1009; EC 7.1.1.2): I862_RS02940 (WP_038538818.1, 646 aa)
  a ubiquinone + NADH + 5 H(+)(in) = a ubiquinol + NAD(+) + 4 H(+)(out)
- NuoG, NADH dehydrogenase/NADH:ubiquinone oxidoreductase 75 kD subunit (chain G) (COG1034; EC 7.1.1.2): I862_RS01520 (WP_038538174.1, 683 aa)
  a ubiquinone + NADH + 5 H(+)(in) = a ubiquinol + NAD(+) + 4 H(+)(out)
- NuoI, Formate hydrogenlyase subunit 6/NADH:ubiquinone oxidoreductase 23 kD subunit (chain I) (COG1143; EC 7.1.1.2): I862_RS06215 (WP_038540169.1, 162 aa)
  a ubiquinone + NADH + 5 H(+)(in) = a ubiquinol + NAD(+) + 4 H(+)(out)
- NuoF, NADH:ubiquinone oxidoreductase, NADH-binding 51 kD subunit (chain F) (COG1894; EC 7.1.1.2): I862_RS06015 (WP_038540086.1, 430 aa)
  a ubiquinone + NADH + 5 H(+)(in) = a ubiquinol + NAD(+) + 4 H(+)(out)
- NuoE, NADH:ubiquinone oxidoreductase 24 kD subunit (chain E) (COG1905; EC 7.1.1.2): I862_RS06175 (WP_038540153.1, 193 aa)
  a ubiquinone + NADH + 5 H(+)(in) = a ubiquinol + NAD(+) + 4 H(+)(out)
- NDUFA12, NADH:ubiquinone oxidoreductase NDUFA12 subunit (Leigh syndrome) (COG3761): I862_RS04780 (WP_038539487.1, 118 aa)
